One subsystem of AGORA2 Brevundimonas bacteroides DSM 4726, a genome-scale metabolic model of Brevundimonas bacteroides DSM 4726, version 2.01: 6 reactions and 7 genes.

1. 5aizc decarboxylase, EC 4.1.1.21
   5-amino-1-(5-phospho-D-ribosyl)imidazole-4-carboxylate + proton -> 5-amino-1-(5-phospho-D-ribosyl)imidazole + Carbon dioxide  (cytosol)
   Genes: (g.240103.CDS.1511 and g.240103.CDS.1180) or g.240103.CDS.1511 or g.240103.CDS.1180

2. Adenosine Deaminase, EC 3.5.4.4
   Adenosine + Water + proton -> Inosine + Ammonium  (cytosol)
   Genes: g.240103.CDS.1352

3. adenosine hydrolase, EC 3.2.2.8
   Adenosine + Water -> Adenine + D-ribose  (cytosol)
   Genes: g.240103.CDS.2419 or g.240103.CDS.2937

4. Guanine Deaminase, EC 3.5.4.3
   Guanine + Water + proton -> Ammonium + Xanthine  (cytosol)
   Genes: g.240103.CDS.1352

5. Xanthine phosphoribosyltransferase, reversible, EC 2.4.2.22, 2.4.2.8
   Diphosphate + Xanthosine 5-phosphate <-> 5-Phospho-alpha-D-ribose 1-diphosphate + Xanthine  (cytosol)
   Genes: g.240103.CDS.1987

6. Ureidoglycine aminohydrolase, EC 3.5.3.26
   Water + Ureidoglycine <-> Ammonium + (-)-Ureidoglycolate  (cytosol)
   Genes: g.240103.CDS.2460

Subsystem: Purine catabolism